Benzoate degradation - Herbiconiux salviae
KEGG pathway hea00362
Organism: Herbiconiux salviae (Prokaryotes > Bacteria > Actinomycetota > Herbiconiux)
Derived from the reference map by orthology, which does not show that the pathway is active here.
Class: Metabolism > Xenobiotics biodegradation and metabolism

Reactions
* Cyclohexane-1-carboxylate => Cyclohexane-1-carbonyl-CoA. Cyclohexane-1-carboxylate + CoA + ATP <=> Cyclohexane-1-carbonyl-CoA + AMP + Diphosphate (R05620, EC 6.2.1.-). Catalysed by cyclohexanecarboxylate-CoA ligase: HL652_11035.
* Catechol => 2-Hydroxymuconate semialdehyde. Catechol + Oxygen <=> 2-Hydroxymuconate semialdehyde (R00816, EC 1.13.11.2). Catalysed by catechol 2,3-dioxygenase: HL652_15950.
* 2-Hydroxy-2,4-pentadienoate => 4-Hydroxy-2-oxopentanoate. 2-Hydroxy-2,4-pentadienoate + H2O <=> 4-Hydroxy-2-oxopentanoate (R02601, EC 4.2.1.80). Catalysed by 2-keto-4-pentenoate hydratase: HL652_17955.
* 4-Hydroxy-2-oxopentanoate => Acetaldehyde + Pyruvate. Acetaldehyde + Pyruvate <=> 4-Hydroxy-2-oxopentanoate (R00750, EC 4.1.3.39). Catalysed by 4-hydroxy 2-oxovalerate aldolase: dmpG (HL652_17945).
* Acetaldehyde <=> Acetyl-CoA. Acetaldehyde + CoA + NAD+ <=> Acetyl-CoA + NADH + H+ (R00228, EC 1.2.1.10). Catalysed by acetaldehyde dehydrogenase: HL652_17950.
* 2-Hydroxymuconate <=> gamma-Oxalocrotonate (R03966, EC 5.3.2.6). Catalysed by 4-oxalocrotonate tautomerase: HL652_17930.
* gamma-Oxalocrotonate => 2-Hydroxy-2,4-pentadienoate. gamma-Oxalocrotonate <=> 2-Hydroxy-2,4-pentadienoate + CO2 (R02602, EC 4.1.1.77). Catalysed by 2-oxo-3-hexenedioate decarboxylase: HL652_17940.
* Benzene-1,2,4-triol => 3-Hydroxy-cis,cis-muconate. Benzene-1,2,4-triol + Oxygen <=> 3-Hydroxy-cis,cis-muconate (R04061, EC 1.13.11.37). Catalysed by hydroxyquinol 1,2-dioxygenase: HL652_06835.
* 2-Maleylacetate => 3-Oxoadipate. 3-Oxoadipate + NAD+ <=> 2-Maleylacetate + NADH + H+ (R02988, EC 1.3.1.32). Catalysed by maleylacetate reductase: HL652_03100.
* 3-Oxoadipate => 3-Oxoadipyl-CoA. Succinyl-CoA + 3-Oxoadipate <=> Succinate + 3-Oxoadipyl-CoA (R02990, EC 2.8.3.6). Catalysed by 3-oxoadipate CoA-transferase, alpha subunit: HL652_03120; 3-oxoadipate CoA-transferase, beta subunit: HL652_03115.
* 3-Oxoadipyl-CoA => Succinyl-CoA + Acetyl-CoA. Succinyl-CoA + Acetyl-CoA <=> CoA + 3-Oxoadipyl-CoA (R00829, EC 2.3.1.16). Catalysed by acetyl-CoA acyltransferase: HL652_08380.
* 2-Maleylacetate => 3-Oxoadipate. 3-Oxoadipate + NADP+ <=> 2-Maleylacetate + NADPH + H+ (R02989, EC 1.3.1.32). Catalysed by maleylacetate reductase: HL652_03100.
* 3,4-Dihydroxybenzoate => 3-Carboxy-cis,cis-muconate. 3,4-Dihydroxybenzoate + Oxygen <=> 3-Carboxy-cis,cis-muconate (R01631, EC 1.13.11.3). Catalysed by protocatechuate 3,4-dioxygenase, alpha subunit: pcaG (HL652_19915); protocatechuate 3,4-dioxygenase, beta subunit: pcaH (HL652_19910).
* 3-Carboxy-cis,cis-muconate => 2-Carboxy-2,5-dihydro-5-oxofuran-2-acetate. 2-Carboxy-2,5-dihydro-5-oxofuran-2-acetate <=> 3-Carboxy-cis,cis-muconate (R03307, EC 5.5.1.2). Catalysed by 3-carboxy-cis,cis-muconate cycloisomerase: HL652_19920.
* 2-Carboxy-2,5-dihydro-5-oxofuran-2-acetate <=> 2-Oxo-2,3-dihydrofuran-5-acetate. 2-Carboxy-2,5-dihydro-5-oxofuran-2-acetate <=> 2-Oxo-2,3-dihydrofuran-5-acetate + CO2 (R03470, EC 4.1.1.44). Catalysed by 4-carboxymuconolactone decarboxylase: HL652_11290, pcaC (HL652_19930), HL652_21275.
* Parapyruvate => Pyruvate. Parapyruvate <=> 2 Pyruvate (R00008, EC 4.1.3.17). Catalysed by 4-hydroxy-4-methyl-2-oxoglutarate aldolase: HL652_17155, HL652_18105.
* 4-Hydroxybenzoate <=> 3,4-Dihydroxybenzoate. 4-Hydroxybenzoate + Oxygen + NADPH + H+ <=> 3,4-Dihydroxybenzoate + NADP+ + H2O (R01298, EC 1.14.13.2). Catalysed by p-hydroxybenzoate 3-monooxygenase: HL652_19900.
* 3-Oxopimeloyl-CoA => Glutaryl-CoA. 3-Oxopimeloyl-CoA + CoA <=> Glutaryl-CoA + Acetyl-CoA (R05586, EC 2.3.1.16). Catalysed by acetyl-CoA acyltransferase: HL652_08380.
* Glutaryl-CoA => Crotonoyl-CoA. Glutaryl-CoA + Electron-transferring flavoprotein <=> Crotonoyl-CoA + Reduced electron-transferring flavoprotein + CO2 (R02488, EC 1.3.8.6). Catalysed by glutaryl-CoA dehydrogenase: HL652_12750, HL652_21200.
* (S)-3-Hydroxybutanoyl-CoA => Acetoacetyl-CoA. (S)-3-Hydroxybutanoyl-CoA + NADP+ <=> Acetoacetyl-CoA + NADPH + H+ (R01976, EC 1.1.1.157). Catalysed by 3-hydroxybutyryl-CoA dehydrogenase: HL652_03035.
* Acetoacetyl-CoA => Acetyl-CoA. 2 Acetyl-CoA <=> CoA + Acetoacetyl-CoA (R00238, EC 2.3.1.16, 2.3.1.9). Catalysed by acetyl-CoA C-acetyltransferase: HL652_14535, HL652_21215; acetyl-CoA acyltransferase: HL652_08380.
* 3-Hydroxybenzoate => 2,5-Dihydroxybenzoate. 3-Hydroxybenzoate + Oxygen + NADH + H+ <=> 2,5-Dihydroxybenzoate + NAD+ + H2O (R02589, EC 1.14.13.24). Catalysed by 3-hydroxybenzoate 6-monooxygenase: HL652_17985.
* 4-Carboxy-4-hydroxy-2-oxoadipate <=> Oxaloacetate + Pyruvate (R00350, EC 4.1.3.17). Catalysed by 4-hydroxy-4-methyl-2-oxoglutarate aldolase: HL652_17155, HL652_18105.
* 3-Sulfocatechol => 2-Hydroxymuconate. 3-Sulfocatechol + Oxygen + H2O <=> 2-Hydroxymuconate + Sulfite (R07795, EC 1.13.11.2). Catalysed by catechol 2,3-dioxygenase: HL652_15950.
